Organism: Tarenaya hassleriana
Source: MapMan bin assignment (PLAZA 5.0)

Genes assigned to this bin (1):
- THA.LOC104800422

MapMan bin: Protein biosynthesis > organelle machinery > plastidial ribosome > small ribosomal subunit proteome > component psRPS17
Identifier: 17.7.2.2.17
Parent bin: Protein biosynthesis > organelle machinery > plastidial ribosome > small ribosomal subunit proteome
